D-tagatose 6-phosphate degradation in Lactiplantibacillus xiangfangensis

Class: Carbohydrate metabolism. Proteins placed by automatic annotation (unreviewed entries).

Sub-pathway: D-glyceraldehyde 3-phosphate and glycerone phosphate from D-tagatose 6-phosphate
Step 1 of 2: tagatose-6-phosphate kinase (EC 2.7.1.144). Genes: IV64_GL000838 (A0A0R2M5V7)
  D-tagatofuranose 6-phosphate + ATP = D-tagatofuranose 1,6-bisphosphate + ADP + H(+) [RHEA:12420]
